A KEGG organism pathway
Organism: Phormidium yuhuli (Prokaryotes > Bacteria > Cyanobacteriota > Phormidium)
Genes are placed on KEGG's reference pathway by orthology. The organism may not use every step.
Only part of this genome's gene assignments is listed here.

## Interactions and regulation (reference wiring, genes placed by orthology)
NEA10_00825 [penP] inhibits beta-Lactam antibiotics.
beta-Lactam antibiotics inhibits NEA10_08270 [mrcA], mrdA, NEA10_09745 [ftsI] and NEA10_19835 [acrB].

## Genes
NEA10_09745: penicillin-binding protein 2 [K03587; EC 3.4.16.4]
NEA10_08270: penicillin-binding protein 1A [K05366; EC 2.4.99.28, 3.4.16.4]
mrdA (NEA10_06325): penicillin-binding protein 2 [K05515; EC 3.4.16.4]
NEA10_00825: class A beta-lactamase-related serine hydrolase [K17836; EC 3.5.2.6]
NEA10_19835: efflux RND transporter permease subunit [K18138]

Name of this pathway: beta-Lactam resistance - Phormidium yuhuli
KEGG pathway pyh01501
Class: Human Diseases > Drug resistance: antimicrobial
